Organism: Rattus norvegicus (translated from human by orthology)

Regulation collected from pathway and interaction resources:
1. Phosphorylation at Ser77 by Csnk2a1 [HPRD, KEA, PhosphoSite, SIGNOR, phosphoELM; PMID 16129408, 18669648]; Csnk2a2 [SIGNOR; PMID 16129408]

Target: Arnt
Identifier: P41739
Protein name: Aryl hydrocarbon receptor nuclear translocator